L-serine biosynthesis in Wenzhouxiangella limi

Class: Amino-acid biosynthesis. Proteins placed by automatic annotation (unreviewed entries).

Sub-pathway: L-serine from 3-phospho-D-glycerate
Step 1 of 3: phosphoglycerate dehydrogenase (EC 1.1.1.95); 2-oxoglutarate reductase (EC 1.1.1.399). Genes: serA (G3I74_02695, A0A845V009)
  (2R)-3-phosphoglycerate + NAD(+) = 3-phosphooxypyruvate + NADH + H(+) [RHEA:12641]
  (R)-2-hydroxyglutarate + NAD(+) = 2-oxoglutarate + NADH + H(+) [RHEA:49612]
Step 2 of 3: phosphoserine transaminase (EC 2.6.1.52). Genes: serC (G3I74_06640, A0A845VDR3)
  O-phospho-L-serine + 2-oxoglutarate = 3-phosphooxypyruvate + L-glutamate [RHEA:14329]
  4-(phosphooxy)-L-threonine + 2-oxoglutarate = (R)-3-hydroxy-2-oxo-4-phosphooxybutanoate + L-glutamate [RHEA:16573]
